CRISPR-Cas system in Ilumatobacter coccineus YM16-304

Genome GCF_000348785.1 (Actinomycetota); 1 of 46 orthologous groups present.

- Cas4, CRISPR/Cas system-associated exonuclease Cas4, RecB family (COG1468): YM304_RS16470 (WP_015442845.1, 323 aa)
Not found in this genome: Cas3 (COG1203), Csm5 (COG1332), Cmr4 (COG1336), Csm3 (COG1337), Cas2 (COG1343), Cas10 (COG1353), Cmr1 (COG1367), Csm2 (COG1421), Csx1 (COG1517), Cas1 (COG1518), Csm4 (COG1567), Cas6 (COG1583), Cmr6 (COG1604), Cas5 (COG1688), Cmr3 (COG1769), Cas7 (COG1857), Cas3 (COG2254), Cmr5 (COG3337), Csa3 (COG3415), Cas9 (COG3513), Cas7 (COG3649), Csm6 (COG4006), Cas4 (COG4343), Cas6a (COG5551), Cas10d (COG5930), Cas12a (COG5931), Cas3f (COG5932), Cas5f (COG5933), Cas6e (COG5934), Cas6f (COG5935), Cas7f (COG5936), Cas8a4 (COG5937), Cas8b1 (COG5938), Cas8b2 (COG5939), Cas8b3 (COG5940), Cas8c (COG5941), Cas8e (COG5942), Cas8f (COG5943), Cas8g1 (COG5944), Csb1gr7 (COG5945), Csb5gr5 (COG5946), Csc1gr5 (COG5947), Csc2gr7 (COG5948), Cse2gr11 (COG5949), Csx10gr5 (COG5950)
